L-phenylalanine biosynthesis in Advenella kashmirensis W13003

Class: Amino-acid biosynthesis. Proteins placed by automatic annotation (unreviewed entries).

Sub-pathway: phenylpyruvate from prephenate
Step 1 of 1: prephenate dehydratase (EC 4.2.1.51); chorismate mutase (EC 5.4.99.5). Genes: W822_13390 (V8QQ57)
  prephenate + H(+) = 3-phenylpyruvate + CO2 + H2O [RHEA:21648]
  chorismate = prephenate [RHEA:13897]
